# Chromatin organisation > organelle machinery > plastid nucleoid-associated activities > DNA-binding factor (PEND)

Organism: Chenopodium quinoa
Source: MapMan bin assignment (MapMan store resource 546)

Genes assigned to this bin (2):
- aur62002713-ra
- aur62030173-ra

Identifier: 12.7.2.1
Parent bin: Chromatin organisation > organelle machinery > plastid nucleoid-associated activities
